MapMan bin: Chromatin organisation > post-translational histone modification > histone lysine methylation > class-IV histone methyltransferase (ATXR)
Species: Hordeum vulgare
Database: MapMan bin assignment (PLAZA 5.0)
Identifier: 12.3.3.5
Parent bin: Chromatin organisation > post-translational histone modification > histone lysine methylation

Genes assigned to this bin (2):
- Horvu_MOREX_6H01G074300
- Horvu_MOREX_3H01G689800
